One subsystem of EMBL GEMs Bacillus vietnamensis NBRC 101237, a genome-scale metabolic model of Bacillus vietnamensis NBRC 101237: 14 reactions and 15 genes.
The model file names no subsystems; reactions are grouped by the subsystem or pathway that their identifiers have in BiGG, VMH, KEGG or MetaCyc, so a group may be only a fragment of its pathway.

1. Glycerol-3-phosphate dehydrogenase (ubiquinone-8)
   Glycerol 3-phosphate + Ubiquinone-8 -> Dihydroxyacetone phosphate + Ubiquinol-8  (cytosol)
   Genes: BN987_RS07915 [WP_034759355_1]

2. Glycerol-3-phosphate dehydrogenase (demethylmenaquinone-8), EC 1.1.99.5
   2-Demethylmenaquinone 8 + Glycerol 3-phosphate -> 2-Demethylmenaquinol 8 + Dihydroxyacetone phosphate  (cytosol)
   Genes: BN987_RS07915 [WP_034759355_1]

3. Glucose dehydrogenase (ubiquinone-8 as acceptor) (periplasm)
   Ubiquinone-8 [cytosol] + D-Glucose [periplasm] + H2O [periplasm] -> Ubiquinol-8 [cytosol] + D-Gluconate [periplasm] + H+ [periplasm]
   Genes: WP_061811039.1

4. L-Lactate dehydrogenase (ubiquinone), EC 1.1.2.3
   L-Lactate + Ubiquinone-8 -> Pyruvate + Ubiquinol-8  (cytosol)
   Genes: WP_061811364.1

5. NADH dehydrogenase (ubiquinone-8 )
   H+ + NADH + Ubiquinone-8 -> NAD+ + Ubiquinol-8  (cytosol)
   Genes: WP_082804772.1

6. NADPH Quinone Reductase (Ubiquinone-8)
   H+ + NADPH + Ubiquinone-8 -> NADP+ + Ubiquinol-8  (cytosol)
   Genes: WP_061809345.1

7. NAD transhydrogenase, EC 1.6.1.3
   NAD+ + NADPH -> NADH + NADP+  (cytosol)
   Genes: BN987_RS21155 [WP_034765596_1]

8. QRr
   H+ + NADPH + Ubiquinone -> NADP+ + Ubiquinol  (cytosol)
   Genes: WP_061809542.1

9. Thioredoxin reductase (NADPH), EC 1.8.1.9
   H+ + NADPH + Oxidized thioredoxin -> NADP+ + Reduced thioredoxin  (cytosol)
   Genes: BN987_RS05710 [WP_034760587_1] or BN987_RS14665 [WP_034762510_1] or BN987_RS17835 [WP_034764088_1] or BN987_RS21270 [WP_034765661_1] or WP_061809079.1 or WP_061810184.1 or WP_061810654.1

10. Glycerol-3-phosphate dehydrogenase (menaquinone-8)
   Glycerol 3-phosphate + Menaquinone 8 -> Dihydroxyacetone phosphate + Menaquinol 8  (cytosol)
   Genes: BN987_RS07915 [WP_034759355_1]

11. Nitrate reductase (Menaquinol-8)
   2 H+ [cytosol] + Menaquinol 8 [cytosol] + Nitrate [cytosol] -> H2O [cytosol] + Menaquinone 8 [cytosol] + Nitrite [cytosol] + 2 H+ [extracellular space]

12. L-Lactate dehydrogenase (menaquinone), EC 1.1.2.3
   L-Lactate + Menaquinone 8 -> Menaquinol 8 + Pyruvate  (cytosol)
   Genes: WP_061811364.1

13. NADH dehydrogenase (menaquinone-8 & 0 protons)
   H+ + Menaquinone 8 + NADH -> Menaquinol 8 + NAD+  (cytosol)
   Genes: WP_061810931.1

14. NADPH Quinone Reductase (Menaquinone-8)
   H+ + Menaquinone 8 + NADPH -> Menaquinol 8 + NADP+  (cytosol)
   Genes: WP_061810931.1

Genes: BN987_RS07915, WP_061811039.1, WP_061811364.1, WP_061810931.1, WP_082804772.1, WP_061809345.1, BN987_RS21155, WP_061809542.1, BN987_RS05710, BN987_RS14665, BN987_RS17835, BN987_RS21270, WP_061809079.1, WP_061810184.1, WP_061810654.1

Subsystem: Oxidative Phosphorylation